Organism: Klenkia soli. Proteins placed by automatic annotation (unreviewed entries).

Sub-pathway: UDP-alpha-D-glucuronate from UDP-alpha-D-glucose
Step 1 of 1: UDP-glucose 6-dehydrogenase (EC 1.1.1.22). Genes: SAMN05660199_04640 (A0A1H0UUU6)
  UDP-alpha-D-glucose + 2 NAD(+) + H2O = UDP-alpha-D-glucuronate + 2 NADH + 3 H(+) [RHEA:23596]

Pathway: UDP-alpha-D-glucuronate biosynthesis (nucleotide-sugar biosynthesis) in Klenkia soli.
